Linoleic acid metabolism in Branchiostoma floridae
Subsystem of Path2Models BMID000000140258, a genome-scale metabolic model of Branchiostoma floridae. It holds 3 reactions and 9 genes.
The model assigns no subsystems; reactions are grouped by the KEGG pathway of their KEGG reaction, so a group may be only a fragment of its pathway. Arrows are two-way because the pipeline did not curate directions.

- H2O + NADP(+) + 9,10-epoxy-12-cis-octadecenoate ⇌ H(+) + linoleate + dioxygen + NADPH in the intracellular. R07055 (EC 1.14.14.1), encoded by BRAFLDRAFT_201702.
- H2O + NADP(+) + (+)-vernolate ⇌ H(+) + linoleate + dioxygen + NADPH in the intracellular. R07056 (EC 1.14.13.-, 1.14.14.1), encoded by BRAFLDRAFT_201702.
- linoleate + 1-acylglycerophosphocholine ⇌ a 1,2-diacyl-sn-glycero-3-phosphocholine + H2O in the intracellular. Phosphatidylcholine 2-acylhydrolase (EC 3.1.1.4), encoded by BRAFLDRAFT_102103 or BRAFLDRAFT_125604 or BRAFLDRAFT_179555 or BRAFLDRAFT_216365 or BRAFLDRAFT_218289 or BRAFLDRAFT_220340 or BRAFLDRAFT_227097 or BRAFLDRAFT_90161.